Regulon: Zpz_sc00097.1.g00820.1.sm.mkhc targets (part 6 of 14)
Species: Zoysia pacifica
Database: PlantRegMap

Genes with the motif in their promoter, continued:
Zpz_sc00243.1.g00300.1.am.mk, Zpz_sc01912.1.g00080.1.sm.mkhc, Zpz_sc03615.1.g00070.1.sm.mk, Zpz_sc01008.1.g00120.1.am.mk, Zpz_sc00165.1.g00020.1.sm.mkhc, Zpz_sc00929.1.g00060.1.am.mk, Zpz_sc04610.1.g00040.1.am.mk, Zpz_sc01633.1.g00190.1.am.mk, Zpz_sc01420.1.g00120.1.am.mk, Zpz_sc00709.1.g00090.1.sm.mkhc, Zpz_sc00783.1.g00150.1.sm.mkhc, Zpz_sc00077.1.g00380.1.sm.mkhc, Zpz_sc00170.1.g00020.1.sm.mk, Zpz_sc02048.1.g00090.1.am.mk, Zpz_sc00197.1.g00160.1.sm.mkhc, Zpz_sc01323.1.g00090.1.sm.mkhc, Zpz_sc00357.1.g00070.1.am.mk, Zpz_sc00063.1.g00060.1.es.mkhc, Zpz_sc01198.1.g00110.1.am.mk, Zpz_sc00158.1.g00090.1.am.mkhc, Zpz_sc03204.1.g00040.1.sm.mkhc, Zpz_sc01860.1.g00110.1.sm.mk, Zpz_sc00945.1.g00150.1.sm.mk, Zpz_sc00404.1.g00230.1.sm.mk, Zpz_sc00459.1.g00300.1.sm.mkhc,
Zpz_sc00880.1.g00130.1.sm.mkhc, Zpz_sc01287.1.g00060.1.sm.mk, Zpz_sc00028.1.g00090.1.am.mk, Zpz_sc00596.1.g00030.1.am.mk, Zpz_sc02047.1.g00080.1.am.mk, Zpz_sc01647.1.g00160.1.sm.mkhc, Zpz_sc00535.1.g00370.1.am.mk, Zpz_sc00255.1.g00090.1.am.mk, Zpz_sc01881.1.g00020.1.am.mkhc, Zpz_sc04497.1.g00010.1.sm.mkhc, Zpz_sc01545.1.g00090.1.am.mkhc, Zpz_sc01543.1.g00050.1.sm.mk, Zpz_sc00007.1.g01550.1.am.mk, Zpz_sc02025.1.g00090.1.sm.mkhc, Zpz_sc01310.1.g00160.1.sm.mkhc, Zpz_sc00797.1.g00250.1.sm.mkhc, Zpz_sc00563.1.g00270.1.am.mk, Zpz_sc09360.1.g00010.1.am.mk, Zpz_sc00390.1.g00140.1.sm.mkhc, Zpz_sc01397.1.g00220.1.sm.mkhc, Zpz_sc00544.1.g00050.1.am.mk, Zpz_sc02539.1.g00020.1.sm.mk, Zpz_sc03366.1.g00050.1.sm.mk, Zpz_sc00896.1.g00170.1.sm.mkhc, Zpz_sc00039.1.g00680.1.sm.mk,
Zpz_sc00236.1.g00310.1.sm.mk, Zpz_sc01463.1.g00050.1.sm.mkhc, Zpz_sc00072.1.g00480.1.sm.mkhc, Zpz_sc00576.1.g00290.1.sm.mk, Zpz_sc02232.1.g00090.1.am.mk, Zpz_sc00139.1.g00270.1.am.mk, Zpz_sc00171.1.g00340.1.am.mkhc, Zpz_sc00528.1.g00140.1.sm.mk, Zpz_sc04496.1.g00010.1.am.mk, Zpz_sc00060.1.g00660.1.am.mk, Zpz_sc00962.1.g00020.1.am.mk, Zpz_sc04858.1.g00010.1.sm.mk, Zpz_sc00911.1.g00230.1.am.mk, Zpz_sc00091.1.g00100.1.am.mk, Zpz_sc01884.1.g00080.1.am.mkhc, Zpz_sc00964.1.g00110.1.am.mkhc, Zpz_sc00660.1.g00080.1.am.mk, Zpz_sc01912.1.g00020.1.sm.mk, Zpz_sc02518.1.g00030.1.am.mk, Zpz_sc00533.1.g00180.1.am.mk, Zpz_sc04118.1.g00010.1.sm.mk, Zpz_sc01656.1.g00060.1.sm.mkhc, Zpz_sc00113.1.g00530.1.am.mk, Zpz_sc03067.1.g00070.1.sm.mkhc, Zpz_sc00411.1.g00280.1.sm.mkhc,
Zpz_sc00259.1.g00110.1.sm.mkhc, Zpz_sc01454.1.g00110.1.sm.mk, Zpz_sc00384.1.g00140.1.am.mk, Zpz_sc01264.1.g00190.1.am.mk, Zpz_sc01201.1.g00100.1.sm.mk, Zpz_sc00031.1.g01000.1.sm.mkhc, Zpz_sc00856.1.g00080.1.sm.mk, Zpz_sc01550.1.g00010.1.am.mk, Zpz_sc00242.1.g00300.1.sm.mk, Zpz_sc02911.1.g00110.1.am.mk, Zpz_sc00168.1.g00630.1.am.mk, Zpz_sc00013.1.g00790.1.sm.mkhc, Zpz_sc00001.1.g00910.1.am.mkhc, Zpz_sc03360.1.g00070.1.sm.mk, Zpz_sc00923.1.g00190.1.am.mk, Zpz_sc01202.1.g00110.1.sm.mkhc, Zpz_sc00844.1.g00070.1.am.mkhc, Zpz_sc05783.1.g00010.1.am.mkhc, Zpz_sc00562.1.g00010.1.sm.mk, Zpz_sc01229.1.g00010.1.am.mk, Zpz_sc00057.1.g00240.1.es.mkhc, Zpz_sc01020.1.g00100.1.sm.mkhc, Zpz_sc00105.1.g00080.1.sm.mkhc, Zpz_sc03678.1.g00050.1.sm.mkhc, Zpz_sc00124.1.g00090.1.am.mk,
Zpz_sc00218.1.g00020.1.sm.mkhc, Zpz_sc01162.1.g00050.1.am.mkhc, Zpz_sc00125.1.g00050.1.am.mk, Zpz_sc00372.1.g00150.1.am.mk, Zpz_sc00279.1.g00290.1.sm.mk, Zpz_sc00465.1.g00180.1.am.mk, Zpz_sc00253.1.g00280.1.am.mkhc, Zpz_sc00539.1.g00140.1.sm.mkhc, Zpz_sc00730.1.g00300.1.am.mkhc, Zpz_sc05865.1.g00010.1.am.mk, Zpz_sc00377.1.g00010.1.am.mk, Zpz_sc00886.1.g00030.1.sm.mk, Zpz_sc02615.1.g00090.1.am.mk, Zpz_sc03593.1.g00020.1.sm.mk, Zpz_sc01454.1.g00100.1.am.mkhc, Zpz_sc03748.1.g00020.1.sm.mk, Zpz_sc00194.1.g00550.1.am.mk, Zpz_sc03278.1.g00020.1.am.mk, Zpz_sc00906.1.g00180.1.sm.mkhc, Zpz_sc01904.1.g00030.1.sm.mk, Zpz_sc00358.1.g00250.1.sm.mkhc, Zpz_sc03173.1.g00010.1.sm.mk, Zpz_sc00228.1.g00020.1.am.mkhc, Zpz_sc03946.1.g00060.1.sm.mkhc, Zpz_sc00998.1.g00070.1.am.mk,
Zpz_sc01163.1.g00220.1.sm.mkhc, Zpz_sc04652.1.g00010.1.sm.mkhc, Zpz_sc00160.1.g00160.1.sm.mkhc, Zpz_sc00040.1.g00370.1.sm.mkhc, Zpz_sc02558.1.g00050.1.sm.mkhc, Zpz_sc00535.1.g00380.1.sm.mk, Zpz_sc04468.1.g00010.1.sm.mk, Zpz_sc00057.1.g00450.1.am.mkhc, Zpz_sc00404.1.g00050.1.am.mk, Zpz_sc01785.1.g00100.1.am.mk, Zpz_sc00478.1.g00090.1.am.mk, Zpz_sc03877.1.g00020.1.sm.mk, Zpz_sc03431.1.g00010.1.sm.mkhc, Zpz_sc06917.1.g00020.1.am.mk, Zpz_sc01429.1.g00080.1.sm.mkhc, Zpz_sc01331.1.g00120.1.sm.mk, Zpz_sc01852.1.g00050.1.am.mkhc, Zpz_sc00091.1.g00420.1.am.mk, Zpz_sc00844.1.g00130.1.am.mk, Zpz_sc00411.1.g00200.1.am.mk, Zpz_sc01579.1.g00130.1.sm.mkhc, Zpz_sc00374.1.g00100.1.sm.mk, Zpz_sc00016.1.g01220.1.am.mk, Zpz_sc01156.1.g00040.1.am.mk, Zpz_sc00001.1.g02150.1.am.mk,
Zpz_sc00894.1.g00060.1.am.mkhc, Zpz_sc02512.1.g00080.1.am.mk, Zpz_sc04617.1.g00010.1.am.mk, Zpz_sc03271.1.g00030.1.am.mk, Zpz_sc02826.1.g00020.1.sm.mkhc, Zpz_sc02852.1.g00040.1.am.mk, Zpz_sc02734.1.g00060.1.am.mk, Zpz_sc00478.1.g00060.1.am.mk, Zpz_sc00110.1.g00260.1.am.mk, Zpz_sc01734.1.g00040.1.am.mkhc, Zpz_sc02345.1.g00060.1.sm.mkhc, Zpz_sc00086.1.g00590.1.sm.mkhc, Zpz_sc00003.1.g00440.1.sm.mk, Zpz_sc01019.1.g00150.1.sm.mkhc, Zpz_sc01711.1.g00090.1.am.mk, Zpz_sc02448.1.g00030.1.sm.mk, Zpz_sc00911.1.g00140.1.sm.mkhc, Zpz_sc01445.1.g00140.1.es.mkhc, Zpz_sc00841.1.g00070.1.sm.mkhc, Zpz_sc01894.1.g00150.1.am.mk, Zpz_sc03522.1.g00020.1.sm.mk, Zpz_sc00834.1.g00030.1.sm.mk, Zpz_sc00017.1.g00410.1.sm.mk, Zpz_sc09125.1.g00010.1.am.mk, Zpz_sc00001.1.g03270.1.sm.mkhc,
Zpz_sc04573.1.g00020.1.am.mk, Zpz_sc01491.1.g00090.1.am.mkhc, Zpz_sc01782.1.g00070.1.am.mk, Zpz_sc01060.1.g00080.1.am.mk, Zpz_sc00556.1.g00040.1.sm.mkhc, Zpz_sc00169.1.g00330.1.sm.mk, Zpz_sc00100.1.g00060.1.sm.mk, Zpz_sc00175.1.g00010.1.am.mk, Zpz_sc01632.1.g00110.1.sm.mk, Zpz_sc01729.1.g00120.1.sm.mk, Zpz_sc00001.1.g03020.1.am.mkhc, Zpz_sc01327.1.g00050.1.am.mk, Zpz_sc00628.1.g00100.1.sm.mkhc, Zpz_sc03587.1.g00020.1.sm.mk, Zpz_sc00341.1.g00380.1.am.mkhc, Zpz_sc00171.1.g00290.1.sm.mkhc, Zpz_sc00161.1.g00230.1.sm.mkhc, Zpz_sc03632.1.g00050.1.sm.mk, Zpz_sc01202.1.g00020.1.sm.mkhc, Zpz_sc00026.1.g01100.1.sm.mk, Zpz_sc02094.1.g00020.1.sm.mkhc, Zpz_sc03449.1.g00040.1.am.mk, Zpz_sc00410.1.g00140.1.sm.mkhc, Zpz_sc00077.1.g00750.1.sm.mk, Zpz_sc00188.1.g00550.1.am.mk,
Zpz_sc02133.1.g00150.1.am.mk, Zpz_sc00546.1.g00370.1.sm.mkhc, Zpz_sc01912.1.g00070.1.sm.mkhc, Zpz_sc01174.1.g00150.1.sm.mkhc, Zpz_sc00770.1.g00130.1.am.mk, Zpz_sc01435.1.g00100.1.sm.mkhc, Zpz_sc00059.1.g00040.1.sm.mk, Zpz_sc02403.1.g00050.1.sm.mk, Zpz_sc00745.1.g00220.1.sm.mk, Zpz_sc02330.1.g00080.1.am.mkhc, Zpz_sc00290.1.g00100.1.am.mk, Zpz_sc02224.1.g00060.1.sm.mkhc, Zpz_sc02025.1.g00020.1.sm.mkhc, Zpz_sc00209.1.g00030.1.am.mk, Zpz_sc04167.1.g00030.1.am.mk, Zpz_sc01506.1.g00040.1.am.mkhc, Zpz_sc01797.1.g00060.1.am.mk, Zpz_sc00200.1.g00350.1.sm.mk, Zpz_sc00021.1.g00290.1.am.mk, Zpz_sc00077.1.g00330.1.sm.mk, Zpz_sc00699.1.g00050.1.am.mk, Zpz_sc00956.1.g00100.1.sm.mkhc, Zpz_sc03463.1.g00060.1.am.mk, Zpz_sc00930.1.g00180.1.sm.mkhc, Zpz_sc01087.1.g00240.1.sm.mkhc,
Zpz_sc00187.1.g00680.1.sm.mk, Zpz_sc04146.1.g00020.1.sm.mkhc, Zpz_sc04050.1.g00060.1.am.mkhc, Zpz_sc00472.1.g00020.1.sm.mk, Zpz_sc01657.1.g00050.1.am.mk, Zpz_sc00567.1.g00130.1.sm.mkhc, Zpz_sc01886.1.g00150.1.am.mkhc, Zpz_sc00259.1.g00490.1.sm.mk, Zpz_sc00509.1.g00280.1.sm.mkhc, Zpz_sc00443.1.g00280.1.sm.mkhc, Zpz_sc00155.1.g00190.1.sm.mk, Zpz_sc00478.1.g00040.1.sm.mkhc, Zpz_sc00907.1.g00220.1.sm.mkhc, Zpz_sc00115.1.g00360.1.am.mk, Zpz_sc00103.1.g00250.1.sm.mkhc, Zpz_sc00889.1.g00250.1.sm.mkhc, Zpz_sc02690.1.g00100.1.sm.mkhc, Zpz_sc01154.1.g00020.1.sm.mkhc, Zpz_sc02830.1.g00010.1.am.mkhc, Zpz_sc02386.1.g00050.1.sm.mkhc, Zpz_sc00393.1.g00010.1.sm.mk, Zpz_sc00018.1.g00300.1.am.mk, Zpz_sc00068.1.g00390.1.sm.mk, Zpz_sc00289.1.g00150.1.am.mk, Zpz_sc02144.1.g00040.1.am.mk,
Zpz_sc01611.1.g00130.1.sm.mk, Zpz_sc00030.1.g00390.1.am.mkhc, Zpz_sc03925.1.g00040.1.am.mkhc, Zpz_sc00222.1.g00070.1.am.mk, Zpz_sc04785.1.g00010.1.sm.mkhc, Zpz_sc00588.1.g00110.1.sm.mkhc, Zpz_sc01699.1.g00020.1.sm.mkhc, Zpz_sc02958.1.g00070.1.sm.mk, Zpz_sc00383.1.g00070.1.am.mk, Zpz_sc01311.1.g00050.1.am.mk, Zpz_sc00393.1.g00100.1.sm.mk, Zpz_sc02921.1.g00020.1.am.mk, Zpz_sc00894.1.g00120.1.am.mkhc, Zpz_sc01560.1.g00020.1.sm.mkhc, Zpz_sc00318.1.g00110.1.sm.mkhc, Zpz_sc03606.1.g00010.1.sm.mk, Zpz_sc01350.1.g00110.1.am.mk, Zpz_sc00883.1.g00260.1.sm.mk, Zpz_sc00046.1.g00660.1.sm.mkhc, Zpz_sc02353.1.g00010.1.am.mk, Zpz_sc01682.1.g00080.1.sm.mk, Zpz_sc00011.1.g00430.1.sm.mk, Zpz_sc01123.1.g00040.1.sm.mk, Zpz_sc00632.1.g00300.1.sm.mkhc, Zpz_sc00097.1.g00420.1.sm.mk,
Zpz_sc01158.1.g00150.1.am.mk, Zpz_sc00045.1.g00030.1.sm.mkhc, Zpz_sc01088.1.g00080.1.am.mk, Zpz_sc01888.1.g00090.1.sm.mkhc, Zpz_sc00097.1.g00640.1.am.mk, Zpz_sc00322.1.g00180.1.am.mk, Zpz_sc02097.1.g00020.1.sm.mkhc, Zpz_sc00092.1.g00140.1.am.mk, Zpz_sc04621.1.g00010.1.sm.mk, Zpz_sc01841.1.g00040.1.sm.mkhc, Zpz_sc02841.1.g00020.1.am.mk, Zpz_sc01156.1.g00100.1.sm.mkhc, Zpz_sc05378.1.g00030.1.sm.mkhc, Zpz_sc02717.1.g00060.1.am.mk, Zpz_sc00745.1.g00100.1.am.mkhc, Zpz_sc00840.1.g00050.1.am.mk, Zpz_sc00253.1.g00300.1.am.mk, Zpz_sc01893.1.g00020.1.am.mk, Zpz_sc01687.1.g00060.1.am.mk, Zpz_sc01993.1.g00010.1.am.mk, Zpz_sc02041.1.g00090.1.am.mk, Zpz_sc00065.1.g00060.1.sm.mk, Zpz_sc00113.1.g00070.1.am.mk, Zpz_sc02481.1.g00060.1.am.mk, Zpz_sc00351.1.g00320.1.sm.mk,
Zpz_sc02902.1.g00030.1.am.mk, Zpz_sc00453.1.g00140.1.sm.mk, Zpz_sc08058.1.g00010.1.am.mk, Zpz_sc00308.1.g00180.1.sm.mk, Zpz_sc01773.1.g00080.1.sm.mk, Zpz_sc01318.1.g00090.1.sm.mk, Zpz_sc05145.1.g00010.1.sm.mkhc, Zpz_sc01141.1.g00040.1.sm.mkhc, Zpz_sc03024.1.g00070.1.sm.mk, Zpz_sc02139.1.g00010.1.am.mk, Zpz_sc00026.1.g00400.1.am.mk, Zpz_sc01916.1.g00140.1.sm.mkhc, Zpz_sc02705.1.g00060.1.am.mk, Zpz_sc00784.1.g00090.1.sm.mk, Zpz_sc00733.1.g00130.1.am.mkhc, Zpz_sc05043.1.g00010.1.am.mk, Zpz_sc01070.1.g00090.1.sm.mk, Zpz_sc05190.1.g00010.1.am.mkhc, Zpz_sc00358.1.g00200.1.am.mk, Zpz_sc02726.1.g00030.1.am.mk, Zpz_sc00258.1.g00120.1.am.mk, Zpz_sc00867.1.g00020.1.sm.mk, Zpz_sc03315.1.g00070.1.am.mk, Zpz_sc00347.1.g00210.1.am.mk, Zpz_sc00257.1.g00270.1.am.mk,
Zpz_sc03960.1.g00040.1.sm.mk, Zpz_sc05330.1.g00030.1.sm.mk, Zpz_sc02153.1.g00030.1.am.mk, Zpz_sc00653.1.g00020.1.sm.mkhc, Zpz_sc00647.1.g00140.1.sm.mk, Zpz_sc00695.1.g00090.1.sm.mkhc, Zpz_sc02540.1.g00050.1.am.mk, Zpz_sc01582.1.g00020.1.am.mk, Zpz_sc01205.1.g00150.1.sm.mk, Zpz_sc00315.1.g00080.1.sm.mkhc, Zpz_sc02477.1.g00090.1.am.mk, Zpz_sc01949.1.g00080.1.am.mk, Zpz_sc00563.1.g00050.1.sm.mk, Zpz_sc02469.1.g00040.1.am.mk, Zpz_sc00369.1.g00090.1.am.mk, Zpz_sc03999.1.g00030.1.am.mk, Zpz_sc01871.1.g00070.1.sm.mkhc, Zpz_sc03314.1.g00060.1.sm.mk, Zpz_sc01840.1.g00060.1.am.mk, Zpz_sc04012.1.g00040.1.am.mk, Zpz_sc00036.1.g01070.1.sm.mk, Zpz_sc00012.1.g00310.1.sm.mk, Zpz_sc05395.1.g00010.1.am.mk, Zpz_sc00792.1.g00050.1.am.mk, Zpz_sc03682.1.g00050.1.am.mkhc,
Zpz_sc00274.1.g00350.1.am.mk, Zpz_sc00184.1.g00120.1.am.mk, Zpz_sc00111.1.g00440.1.sm.mkhc, Zpz_sc02409.1.g00150.1.am.mk, Zpz_sc01134.1.g00030.1.sm.mk, Zpz_sc04295.1.g00010.1.am.mk, Zpz_sc02089.1.g00020.1.sm.mk, Zpz_sc01266.1.g00220.1.sm.mk, Zpz_sc00369.1.g00140.1.sm.mk, Zpz_sc07922.1.g00010.1.am.mk, Zpz_sc02764.1.g00040.1.sm.mk, Zpz_sc01928.1.g00090.1.am.mk, Zpz_sc03032.1.g00100.1.am.mk, Zpz_sc01942.1.g00050.1.sm.mk, Zpz_sc02717.1.g00030.1.sm.mkhc, Zpz_sc02807.1.g00040.1.sm.mkhc, Zpz_sc01932.1.g00040.1.sm.mk, Zpz_sc00327.1.g00040.1.sm.mk, Zpz_sc01271.1.g00090.1.sm.mkhc, Zpz_sc00398.1.g00060.1.sm.mkhc, Zpz_sc00008.1.g00380.1.am.mk, Zpz_sc00955.1.g00170.1.sm.mk, Zpz_sc05807.1.g00020.1.am.mk, Zpz_sc02166.1.g00060.1.sm.mk, Zpz_sc03365.1.g00060.1.am.mk,
Zpz_sc01899.1.g00010.1.am.mk, Zpz_sc00186.1.g00140.1.am.mk, Zpz_sc03117.1.g00010.1.sm.mk, Zpz_sc01080.1.g00270.1.am.mk, Zpz_sc01225.1.g00070.1.sm.mkhc, Zpz_sc02373.1.g00030.1.sm.mkhc, Zpz_sc05273.1.g00020.1.am.mk, Zpz_sc01761.1.g00150.1.sm.mkhc, Zpz_sc04671.1.g00020.1.am.mk, Zpz_sc00294.1.g00330.1.am.mk, Zpz_sc01128.1.g00160.1.am.mk, Zpz_sc00310.1.g00080.1.sm.mk, Zpz_sc01021.1.g00100.1.sm.mkhc, Zpz_sc04426.1.g00030.1.am.mkhc, Zpz_sc02168.1.g00020.1.am.mk, Zpz_sc01930.1.g00050.1.sm.mk, Zpz_sc02118.1.g00110.1.sm.mk, Zpz_sc00002.1.g01720.1.sm.mkhc, Zpz_sc00092.1.g00360.1.am.mk, Zpz_sc01489.1.g00110.1.am.mkhc, Zpz_sc01054.1.g00010.1.am.mk, Zpz_sc01718.1.g00040.1.sm.mkhc, Zpz_sc00606.1.g00070.1.sm.mkhc, Zpz_sc00152.1.g00310.1.am.mk, Zpz_sc01303.1.g00080.1.sm.mk,
Zpz_sc00097.1.g00460.1.sm.mkhc, Zpz_sc01484.1.g00010.1.am.mk, Zpz_sc02209.1.g00080.1.sm.mk, Zpz_sc00016.1.g00400.1.sm.mk, Zpz_sc00033.1.g00650.1.sm.mkhc, Zpz_sc00218.1.g00210.1.am.mk, Zpz_sc00227.1.g00230.1.am.mkhc, Zpz_sc00658.1.g00070.1.am.mk, Zpz_sc03258.1.g00050.1.sm.mkhc, Zpz_sc00644.1.g00130.1.am.mkhc, Zpz_sc00468.1.g00170.1.sm.mkhc, Zpz_sc00085.1.g00120.1.am.mk, Zpz_sc01442.1.g00030.1.sm.mkhc, Zpz_sc00414.1.g00190.1.sm.mk, Zpz_sc00419.1.g00260.1.sm.mk, Zpz_sc00900.1.g00060.1.sm.mk, Zpz_sc00483.1.g00330.1.am.mkhc, Zpz_sc02110.1.g00140.1.am.mk, Zpz_sc00106.1.g00260.1.sm.mkhc, Zpz_sc00211.1.g00140.1.am.mkhc, Zpz_sc00104.1.g00570.1.am.mk, Zpz_sc02591.1.g00020.1.am.mk, Zpz_sc01525.1.g00160.1.sm.mk, Zpz_sc02189.1.g00060.1.sm.mkhc, Zpz_sc00516.1.g00020.1.am.mk,
Zpz_sc00367.1.g00120.1.am.mk, Zpz_sc00376.1.g00100.1.am.mk, Zpz_sc01322.1.g00150.1.sm.mkhc, Zpz_sc00569.1.g00410.1.am.mk, Zpz_sc01021.1.g00080.1.sm.mkhc, Zpz_sc00373.1.g00080.1.sm.mkhc, Zpz_sc00276.1.g00280.1.am.mk, Zpz_sc01047.1.g00100.1.sm.mk, Zpz_sc00915.1.g00020.1.am.mk, Zpz_sc05824.1.g00020.1.am.mk, Zpz_sc00046.1.g00630.1.sm.mk, Zpz_sc01187.1.g00120.1.sm.mkhc, Zpz_sc10809.1.g00010.1.am.mk, Zpz_sc00838.1.g00050.1.sm.mkhc, Zpz_sc01396.1.g00100.1.sm.mk, Zpz_sc04878.1.g00020.1.am.mkhc, Zpz_sc00310.1.g00190.1.sm.mk, Zpz_sc04587.1.g00040.1.am.mk, Zpz_sc00244.1.g00070.1.sm.mk, Zpz_sc04403.1.g00050.1.am.mk, Zpz_sc00923.1.g00220.1.sm.mkhc, Zpz_sc00225.1.g00280.1.sm.mk, Zpz_sc00027.1.g00320.1.am.mkhc, Zpz_sc00349.1.g00040.1.am.mk, Zpz_sc01893.1.g00130.1.sm.mkhc,
Zpz_sc03290.1.g00010.1.am.mk, Zpz_sc04195.1.g00030.1.am.mkhc, Zpz_sc01093.1.g00120.1.sm.mkhc, Zpz_sc00355.1.g00310.1.am.mkhc, Zpz_sc00033.1.g00200.1.am.mk, Zpz_sc00704.1.g00020.1.am.mk, Zpz_sc00562.1.g00180.1.am.mk, Zpz_sc01095.1.g00200.1.am.mkhc, Zpz_sc02252.1.g00100.1.sm.mk, Zpz_sc00429.1.g00070.1.sm.mkhc, Zpz_sc00034.1.g00590.1.am.mk, Zpz_sc00426.1.g00020.1.am.mk, Zpz_sc02340.1.g00070.1.sm.mkhc, Zpz_sc00867.1.g00190.1.sm.mk, Zpz_sc02016.1.g00010.1.am.mk, Zpz_sc03376.1.g00040.1.sm.mk, Zpz_sc00007.1.g00280.1.sm.mk, Zpz_sc01354.1.g00060.1.sm.mkhc, Zpz_sc03191.1.g00010.1.sm.mkhc, Zpz_sc00134.1.g00660.1.am.mk, Zpz_sc01379.1.g00090.1.am.mk, Zpz_sc00299.1.g00170.1.sm.mk, Zpz_sc00527.1.g00240.1.am.mk, Zpz_sc02227.1.g00130.1.sm.mkhc, Zpz_sc00253.1.g00040.1.am.mk,
Zpz_sc00706.1.g00150.1.am.mk, Zpz_sc01714.1.g00080.1.sm.mk, Zpz_sc00900.1.g00040.1.am.mk, Zpz_sc01093.1.g00050.1.sm.mk, Zpz_sc00062.1.g00070.1.sm.mkhc, Zpz_sc00370.1.g00170.1.sm.mk, Zpz_sc00636.1.g00230.1.am.mkhc, Zpz_sc05330.1.g00020.1.am.mk, Zpz_sc02097.1.g00070.1.am.mk, Zpz_sc05077.1.g00010.1.am.mk, Zpz_sc01886.1.g00130.1.sm.mk, Zpz_sc00816.1.g00120.1.sm.mk, Zpz_sc01779.1.g00140.1.sm.mkhc, Zpz_sc02040.1.g00070.1.sm.mkhc, Zpz_sc01624.1.g00010.1.am.mkhc, Zpz_sc00221.1.g00210.1.sm.mk, Zpz_sc00019.1.g00100.1.am.mk, Zpz_sc00418.1.g00040.1.sm.mkhc, Zpz_sc03917.1.g00020.1.sm.mkhc, Zpz_sc03098.1.g00030.1.am.mk, Zpz_sc01105.1.g00140.1.sm.mk, Zpz_sc01323.1.g00130.1.sm.mk, Zpz_sc00109.1.g00010.1.sm.mkhc, Zpz_sc00486.1.g00060.1.sm.mk, Zpz_sc01105.1.g00080.1.sm.mkhc,
Zpz_sc01578.1.g00010.1.sm.mk, Zpz_sc03775.1.g00020.1.am.mk, Zpz_sc00188.1.g00240.1.sm.mk, Zpz_sc00449.1.g00040.1.am.mk, Zpz_sc00555.1.g00080.1.sm.mk, Zpz_sc01714.1.g00060.1.am.mk, Zpz_sc01884.1.g00160.1.am.mk, Zpz_sc01572.1.g00030.1.am.mk, Zpz_sc00020.1.g00600.1.sm.mk, Zpz_sc00230.1.g00130.1.sm.mk, Zpz_sc02800.1.g00030.1.sm.mkhc, Zpz_sc00945.1.g00070.1.sm.mkhc, Zpz_sc04172.1.g00030.1.sm.mk, Zpz_sc00004.1.g01730.1.sm.mkhc, Zpz_sc01324.1.g00150.1.am.mk, Zpz_sc00059.1.g00210.1.am.mk, Zpz_sc00111.1.g00680.1.am.mk, Zpz_sc00011.1.g00450.1.sm.mk, Zpz_sc04494.1.g00010.1.sm.mkhc, Zpz_sc00061.1.g00030.1.sm.mkhc, Zpz_sc00020.1.g00750.1.am.mk, Zpz_sc02498.1.g00100.1.sm.mkhc, Zpz_sc03083.1.g00080.1.sm.mk, Zpz_sc00097.1.g00780.1.sm.mkhc, Zpz_sc01733.1.g00160.1.am.mk,
Zpz_sc00907.1.g00060.1.am.mk, Zpz_sc00294.1.g00340.1.am.mk, Zpz_sc00219.1.g00150.1.sm.mkhc, Zpz_sc00935.1.g00150.1.am.mk, Zpz_sc02797.1.g00070.1.am.mk, Zpz_sc00257.1.g00020.1.am.mk, Zpz_sc00302.1.g00110.1.am.mk, Zpz_sc00251.1.g00030.1.sm.mkhc, Zpz_sc04778.1.g00030.1.am.mkhc, Zpz_sc01689.1.g00060.1.es.mkhc, Zpz_sc01998.1.g00020.1.am.mk, Zpz_sc00550.1.g00090.1.sm.mkhc, Zpz_sc01572.1.g00110.1.sm.mk, Zpz_sc01146.1.g00250.1.sm.mkhc, Zpz_sc06295.1.g00010.1.sm.mkhc, Zpz_sc00706.1.g00210.1.am.mk, Zpz_sc01131.1.g00050.1.am.mk, Zpz_sc00522.1.g00250.1.am.mk, Zpz_sc01723.1.g00050.1.sm.mk, Zpz_sc00013.1.g01000.1.am.mk, Zpz_sc02104.1.g00010.1.am.mk, Zpz_sc01600.1.g00030.1.am.mk, Zpz_sc00036.1.g00610.1.sm.mk, Zpz_sc00024.1.g00430.1.sm.mk, Zpz_sc00110.1.g00660.1.sm.mk,
Zpz_sc00089.1.g00200.1.sm.mkhc, Zpz_sc01717.1.g00130.1.sm.mkhc, Zpz_sc00699.1.g00140.1.am.mk, Zpz_sc02856.1.g00040.1.sm.mkhc, Zpz_sc12165.1.g00010.1.am.mk, Zpz_sc01401.1.g00200.1.sm.mkhc, Zpz_sc05281.1.g00020.1.am.mk, Zpz_sc00459.1.g00150.1.sm.mkhc, Zpz_sc00028.1.g00450.1.am.mk, Zpz_sc01668.1.g00020.1.sm.mkhc, Zpz_sc02664.1.g00050.1.sm.mkhc, Zpz_sc03961.1.g00020.1.sm.mk, Zpz_sc00005.1.g00390.1.am.mkhc, Zpz_sc00559.1.g00220.1.am.mk, Zpz_sc00200.1.g00390.1.am.mkhc, Zpz_sc01662.1.g00200.1.am.mk, Zpz_sc05683.1.g00010.1.am.mk, Zpz_sc00239.1.g00300.1.sm.mkhc, Zpz_sc00001.1.g01840.1.sm.mkhc, Zpz_sc03132.1.g00030.1.sm.mkhc, Zpz_sc00606.1.g00330.1.sm.mkhc, Zpz_sc02847.1.g00010.1.am.mk, Zpz_sc00509.1.g00320.1.am.mk, Zpz_sc02168.1.g00100.1.am.mkhc, Zpz_sc01584.1.g00030.1.am.mk,
Zpz_sc02192.1.g00010.1.sm.mkhc, Zpz_sc00726.1.g00010.1.am.mk, Zpz_sc00592.1.g00200.1.sm.mkhc, Zpz_sc02083.1.g00050.1.sm.mk, Zpz_sc00289.1.g00320.1.sm.mkhc, Zpz_sc00375.1.g00050.1.sm.mkhc, Zpz_sc01283.1.g00030.1.sm.mk, Zpz_sc00394.1.g00110.1.sm.mkhc, Zpz_sc01619.1.g00130.1.sm.mkhc, Zpz_sc00145.1.g00140.1.am.mk, Zpz_sc00196.1.g00120.1.sm.mk, Zpz_sc01609.1.g00050.1.sm.mkhc, Zpz_sc00244.1.g00210.1.sm.mk, Zpz_sc04041.1.g00030.1.am.mk, Zpz_sc03136.1.g00120.1.sm.mk, Zpz_sc00620.1.g00190.1.am.mk, Zpz_sc01555.1.g00070.1.sm.mkhc, Zpz_sc02291.1.g00030.1.sm.mkhc, Zpz_sc00052.1.g00350.1.sm.mk, Zpz_sc01068.1.g00020.1.sm.mk, Zpz_sc00958.1.g00020.1.sm.mkhc, Zpz_sc00721.1.g00130.1.am.mk, Zpz_sc02851.1.g00130.1.am.mk, Zpz_sc01925.1.g00080.1.sm.mkhc, Zpz_sc00004.1.g01680.1.sm.mkhc,
Zpz_sc01788.1.g00020.1.am.mkhc, Zpz_sc02122.1.g00060.1.sm.mkhc, Zpz_sc03634.1.g00040.1.sm.mkhc, Zpz_sc01553.1.g00080.1.sm.mk, Zpz_sc03617.1.g00020.1.am.mkhc, Zpz_sc00160.1.g00350.1.am.mkhc, Zpz_sc02204.1.g00100.1.sm.mk, Zpz_sc01561.1.g00050.1.sm.mk, Zpz_sc00246.1.g00230.1.am.mk, Zpz_sc00379.1.g00220.1.am.mk, Zpz_sc00588.1.g00050.1.am.mk, Zpz_sc00067.1.g00240.1.sm.mk, Zpz_sc02572.1.g00050.1.sm.mkhc, Zpz_sc00290.1.g00110.1.am.mk, Zpz_sc00796.1.g00290.1.sm.mkhc, Zpz_sc02410.1.g00100.1.sm.mk, Zpz_sc01550.1.g00110.1.sm.mk, Zpz_sc00125.1.g00290.1.am.mk, Zpz_sc02524.1.g00040.1.am.mk, Zpz_sc00345.1.g00120.1.sm.mk, Zpz_sc06273.1.g00040.1.am.mk, Zpz_sc04688.1.g00010.1.am.mk, Zpz_sc00680.1.g00040.1.am.mk, Zpz_sc00774.1.g00260.1.sm.mkhc, Zpz_sc03261.1.g00050.1.am.mk,
Zpz_sc00859.1.g00050.1.sm.mk, Zpz_sc01066.1.g00110.1.am.mk, Zpz_sc00239.1.g00120.1.sm.mk, Zpz_sc04370.1.g00010.1.sm.mk, Zpz_sc00411.1.g00260.1.sm.mkhc, Zpz_sc00966.1.g00260.1.am.mk, Zpz_sc04358.1.g00040.1.am.mk, Zpz_sc02323.1.g00020.1.am.mk, Zpz_sc01152.1.g00010.1.sm.mkhc, Zpz_sc00385.1.g00270.1.sm.mkhc, Zpz_sc00861.1.g00230.1.am.mkhc, Zpz_sc00804.1.g00220.1.am.mk, Zpz_sc02075.1.g00160.1.sm.mk, Zpz_sc00368.1.g00380.1.sm.mkhc, Zpz_sc02126.1.g00110.1.am.mk, Zpz_sc00048.1.g00180.1.sm.mk, Zpz_sc00529.1.g00090.1.sm.mkhc, Zpz_sc00346.1.g00110.1.sm.mk, Zpz_sc02595.1.g00040.1.am.mk, Zpz_sc00239.1.g00030.1.sm.mk, Zpz_sc00970.1.g00120.1.sm.mk, Zpz_sc02502.1.g00010.1.am.mk, Zpz_sc03112.1.g00070.1.am.mk, Zpz_sc03352.1.g00010.1.am.mkhc, Zpz_sc00633.1.g00430.1.am.mkhc,
Zpz_sc01396.1.g00110.1.am.mk, Zpz_sc00138.1.g00040.1.am.mk, Zpz_sc03170.1.g00030.1.sm.mkhc, Zpz_sc00007.1.g00690.1.am.mk, Zpz_sc00077.1.g00430.1.am.mk, Zpz_sc00355.1.g00120.1.sm.mkhc, Zpz_sc00890.1.g00130.1.sm.mk, Zpz_sc01638.1.g00020.1.sm.mk, Zpz_sc00157.1.g00090.1.sm.mk, Zpz_sc00286.1.g00210.1.sm.mk, Zpz_sc01011.1.g00060.1.am.mk, Zpz_sc03068.1.g00040.1.am.mk, Zpz_sc04835.1.g00020.1.sm.mk, Zpz_sc00104.1.g00160.1.sm.mk, Zpz_sc02784.1.g00060.1.am.mk, Zpz_sc02632.1.g00070.1.sm.mkhc, Zpz_sc01369.1.g00140.1.sm.mkhc, Zpz_sc00379.1.g00320.1.am.mk, Zpz_sc02036.1.g00070.1.sm.mkhc, Zpz_sc01058.1.g00040.1.sm.mk, Zpz_sc02722.1.g00100.1.sm.mkhc, Zpz_sc00190.1.g00110.1.sm.mkhc, Zpz_sc00614.1.g00250.1.am.mk, Zpz_sc00652.1.g00320.1.am.mkhc, Zpz_sc03257.1.g00020.1.sm.mkhc,
Zpz_sc03827.1.g00030.1.sm.mkhc, Zpz_sc01006.1.g00070.1.am.mk, Zpz_sc00486.1.g00270.1.sm.mkhc, Zpz_sc00421.1.g00260.1.sm.mk, Zpz_sc00453.1.g00180.1.am.mk, Zpz_sc00480.1.g00020.1.sm.mkhc, Zpz_sc01511.1.g00110.1.sm.mkhc, Zpz_sc00896.1.g00230.1.am.mk, Zpz_sc00015.1.g00270.1.am.mk, Zpz_sc00372.1.g00340.1.am.mk, Zpz_sc04963.1.g00020.1.sm.mk, Zpz_sc01760.1.g00140.1.sm.mkhc, Zpz_sc00083.1.g00390.1.am.mk, Zpz_sc08865.1.g00010.1.sm.mk, Zpz_sc03346.1.g00020.1.sm.mk, Zpz_sc00530.1.g00180.1.sm.mk, Zpz_sc02132.1.g00090.1.am.mk, Zpz_sc06195.1.g00020.1.sm.mkhc, Zpz_sc00445.1.g00190.1.am.mk, Zpz_sc00012.1.g00620.1.am.mk, Zpz_sc03163.1.g00050.1.sm.mk, Zpz_sc00040.1.g00630.1.sm.mk, Zpz_sc00001.1.g01390.1.sm.mkhc, Zpz_sc00093.1.g00040.1.am.mk, Zpz_sc04875.1.g00030.1.sm.mk,
Zpz_sc01040.1.g00050.1.am.mk, Zpz_sc02285.1.g00030.1.sm.mkhc, Zpz_sc00044.1.g00270.1.sm.mk, Zpz_sc03148.1.g00020.1.es.mkhc, Zpz_sc00804.1.g00230.1.sm.mkhc, Zpz_sc01509.1.g00030.1.sm.mk, Zpz_sc02528.1.g00080.1.sm.mkhc, Zpz_sc01286.1.g00080.1.sm.mkhc, Zpz_sc01925.1.g00150.1.sm.mk, Zpz_sc01890.1.g00060.1.am.mk, Zpz_sc00268.1.g00250.1.am.mk, Zpz_sc02996.1.g00120.1.am.mk, Zpz_sc00357.1.g00310.1.am.mk, Zpz_sc02058.1.g00040.1.sm.mk, Zpz_sc01029.1.g00200.1.es.mkhc, Zpz_sc00279.1.g00030.1.am.mk, Zpz_sc02108.1.g00100.1.sm.mk, Zpz_sc00337.1.g00340.1.sm.mk, Zpz_sc00553.1.g00290.1.sm.mkhc, Zpz_sc00779.1.g00140.1.am.mk, Zpz_sc01330.1.g00010.1.am.mk, Zpz_sc03332.1.g00070.1.am.mk, Zpz_sc00565.1.g00190.1.sm.mkhc, Zpz_sc02413.1.g00020.1.am.mk, Zpz_sc01172.1.g00040.1.sm.mkhc,
Zpz_sc00279.1.g00110.1.sm.mkhc, Zpz_sc00026.1.g00090.1.am.mk, Zpz_sc03452.1.g00020.1.sm.mk, Zpz_sc00948.1.g00150.1.am.mk, Zpz_sc05991.1.g00010.1.am.mk, Zpz_sc00188.1.g00120.1.am.mk, Zpz_sc00560.1.g00220.1.sm.mk, Zpz_sc01095.1.g00190.1.am.mk, Zpz_sc00547.1.g00190.1.sm.mk, Zpz_sc01138.1.g00070.1.sm.mkhc, Zpz_sc00563.1.g00330.1.es.mkhc, Zpz_sc00496.1.g00120.1.sm.mk, Zpz_sc01511.1.g00010.1.am.mk, Zpz_sc01281.1.g00080.1.sm.mkhc, Zpz_sc03246.1.g00090.1.am.mk, Zpz_sc00268.1.g00200.1.sm.mk, Zpz_sc03174.1.g00060.1.am.mk, Zpz_sc02712.1.g00100.1.am.mk, Zpz_sc00013.1.g00510.1.sm.mk, Zpz_sc00001.1.g00600.1.sm.mkhc, Zpz_sc00327.1.g00020.1.am.mk, Zpz_sc00333.1.g00160.1.am.mk, Zpz_sc01655.1.g00070.1.sm.mkhc, Zpz_sc00915.1.g00070.1.sm.mkhc, Zpz_sc02593.1.g00120.1.am.mk,
Zpz_sc01653.1.g00090.1.sm.mk, Zpz_sc00124.1.g00350.1.sm.mk, Zpz_sc00039.1.g00760.1.sm.mk, Zpz_sc01227.1.g00070.1.sm.mkhc, Zpz_sc03852.1.g00040.1.sm.mk, Zpz_sc01763.1.g00010.1.am.mk, Zpz_sc00690.1.g00260.1.sm.mk, Zpz_sc02576.1.g00040.1.am.mk, Zpz_sc01132.1.g00130.1.sm.mkhc, Zpz_sc00152.1.g00100.1.am.mk, Zpz_sc03040.1.g00070.1.am.mk, Zpz_sc01188.1.g00040.1.sm.mkhc, Zpz_sc00151.1.g00370.1.am.mk, Zpz_sc00761.1.g00120.1.sm.mk, Zpz_sc00108.1.g00670.1.am.mk, Zpz_sc00882.1.g00010.1.am.mk, Zpz_sc00399.1.g00200.1.am.mk, Zpz_sc00374.1.g00090.1.am.mkhc, Zpz_sc03099.1.g00030.1.am.mk, Zpz_sc00096.1.g00330.1.sm.mk, Zpz_sc05075.1.g00020.1.am.mk, Zpz_sc00064.1.g00140.1.sm.mk, Zpz_sc00445.1.g00140.1.am.mk, Zpz_sc03660.1.g00050.1.sm.mk, Zpz_sc01034.1.g00170.1.am.mk,
Zpz_sc00359.1.g00060.1.am.mk, Zpz_sc05115.1.g00010.1.sm.mk, Zpz_sc05528.1.g00020.1.am.mk, Zpz_sc01556.1.g00140.1.am.mkhc, Zpz_sc00981.1.g00180.1.sm.mk, Zpz_sc00880.1.g00100.1.sm.mkhc, Zpz_sc00001.1.g00140.1.sm.mk, Zpz_sc01878.1.g00020.1.sm.mkhc, Zpz_sc01197.1.g00040.1.sm.mk, Zpz_sc02173.1.g00090.1.am.mk, Zpz_sc00301.1.g00340.1.sm.mk, Zpz_sc05340.1.g00010.1.am.mk, Zpz_sc00650.1.g00020.1.am.mk, Zpz_sc00840.1.g00010.1.sm.mk, Zpz_sc00968.1.g00080.1.sm.mk, Zpz_sc04166.1.g00010.1.am.mk, Zpz_sc01907.1.g00020.1.sm.mk, Zpz_sc03163.1.g00070.1.am.mk, Zpz_sc02006.1.g00120.1.sm.mkhc, Zpz_sc00749.1.g00030.1.am.mk, Zpz_sc02018.1.g00030.1.am.mk, Zpz_sc01097.1.g00010.1.am.mk, Zpz_sc00174.1.g00090.1.sm.mkhc, Zpz_sc00020.1.g00800.1.am.mk, Zpz_sc01429.1.g00040.1.am.mk,
Zpz_sc00486.1.g00100.1.sm.mkhc, Zpz_sc03935.1.g00030.1.sm.mk, Zpz_sc00982.1.g00080.1.sm.mk, Zpz_sc00518.1.g00290.1.sm.mkhc, Zpz_sc00039.1.g00430.1.sm.mkhc, Zpz_sc03834.1.g00010.1.am.mk, Zpz_sc05575.1.g00020.1.am.mk, Zpz_sc00918.1.g00030.1.sm.mk, Zpz_sc01377.1.g00010.1.am.mk, Zpz_sc02493.1.g00090.1.sm.mkhc, Zpz_sc00865.1.g00260.1.sm.mk, Zpz_sc00077.1.g00810.1.am.mk, Zpz_sc00829.1.g00020.1.am.mk, Zpz_sc00342.1.g00020.1.sm.mk, Zpz_sc00063.1.g00300.1.am.mk, Zpz_sc02637.1.g00010.1.am.mk, Zpz_sc02066.1.g00090.1.sm.mk, Zpz_sc00366.1.g00090.1.am.mk, Zpz_sc01129.1.g00160.1.am.mk, Zpz_sc00902.1.g00020.1.sm.mkhc, Zpz_sc00948.1.g00120.1.am.mk, Zpz_sc01370.1.g00110.1.am.mkhc, Zpz_sc00438.1.g00150.1.sm.mkhc, Zpz_sc00303.1.g00200.1.sm.mk, Zpz_sc00161.1.g00140.1.am.mkhc,
Zpz_sc00017.1.g01150.1.am.mk, Zpz_sc00090.1.g00490.1.sm.mk, Zpz_sc01086.1.g00160.1.am.mkhc, Zpz_sc00973.1.g00150.1.am.mk, Zpz_sc06213.1.g00020.1.am.mk, Zpz_sc03672.1.g00010.1.sm.mk, Zpz_sc01761.1.g00010.1.sm.mk, Zpz_sc00218.1.g00060.1.am.mk, Zpz_sc02112.1.g00160.1.sm.mkhc, Zpz_sc04209.1.g00030.1.sm.mkhc, Zpz_sc00105.1.g00010.1.am.mk, Zpz_sc00589.1.g00100.1.am.mkhc, Zpz_sc04723.1.g00010.1.am.mk, Zpz_sc00817.1.g00280.1.sm.mk, Zpz_sc00737.1.g00070.1.am.mk, Zpz_sc00740.1.g00280.1.sm.mkhc, Zpz_sc00470.1.g00210.1.sm.mkhc, Zpz_sc01503.1.g00030.1.am.mk, Zpz_sc04205.1.g00020.1.sm.mkhc, Zpz_sc00472.1.g00270.1.sm.mk, Zpz_sc00699.1.g00030.1.am.mkhc, Zpz_sc00796.1.g00300.1.sm.mk, Zpz_sc03857.1.g00040.1.am.mk, Zpz_sc00309.1.g00370.1.sm.mkhc, Zpz_sc01610.1.g00250.1.sm.mk
